AGORA2 Bacillus cereus Rock3 28: Fructose and mannose metabolism
Organism: Bacillus cereus Rock3 28
5 reactions and 3 genes.

1. D-Fructose 1-Phosphate D-Glyceraldehyde-3-Phosphate-Lyase (FBA2), EC 4.1.2.13
   D-Fructose 1-phosphate <=> Dihydroxyacetone phosphate + D-Glyceraldehyde  (cytosol)
   Genes: Bacillus_cereus_Rock3_28__.RAST.CDS.5225

2. Hexokinase (D-Fructose:ATP) (HEX7), EC 2.7.1.1, 2.7.1.4
   ATP + D-Fructose => ADP + D-Fructose 6-phosphate + proton  (cytosol)

3. Mannose-6-Phosphate Isomerase (MAN6PI), EC 5.3.1.8
   D-Mannose 6-phosphate <=> D-Fructose 6-phosphate  (cytosol)
   Genes: Bacillus_cereus_Rock3_28__.RAST.CDS.2593

4. mannose-1-phosphate guanylyltransferase (MAN1PT), EC 2.7.7.13
   GTP + proton + D-Mannose 1-phosphate => GDP-alpha-D-mannose(2-) + Diphosphate  (cytosol)
   Genes: Bacillus_cereus_Rock3_28__.RAST.CDS.4179

5. Phosphomannomutase (PMANM), EC 5.4.2.8
   D-Mannose 1-phosphate <=> D-Mannose 6-phosphate  (cytosol)
   Genes: Bacillus_cereus_Rock3_28__.RAST.CDS.4179